Pectin degradation in Amaricoccus solimangrovi

Class: Glycan metabolism. Proteins placed by automatic annotation (unreviewed entries).

Sub-pathway: 2-dehydro-3-deoxy-D-gluconate from pectin
Step 4 of 5: 5-dehydro-4-deoxy-D-glucuronate isomerase (EC 5.3.1.17). Genes: kduI (FJM51_09790, A0A501WMA7)
  5-dehydro-4-deoxy-D-glucuronate = 3-deoxy-D-glycero-2,5-hexodiulosonate [RHEA:23896]
